L-arginine biosynthesis in Metabacillus lacus

Class: Amino-acid biosynthesis. Proteins placed by automatic annotation (unreviewed entries).

Sub-pathway: N(2)-acetyl-L-ornithine from L-glutamate
Step 1 of 4: amino-acid N-acetyltransferase (EC 2.3.1.1); glutamate N-acetyltransferase (EC 2.3.1.35). Genes: argJ (GJU40_09965, A0A7X2LXE3)
  L-glutamate + acetyl-CoA = N-acetyl-L-glutamate + CoA + H(+) [RHEA:24292]
  N(2)-acetyl-L-ornithine + L-glutamate = N-acetyl-L-glutamate + L-ornithine [RHEA:15349]
Step 2 of 4: acetylglutamate kinase (EC 2.7.2.8). Genes: argB (GJU40_09960, A0A7X2M071)
  N-acetyl-L-glutamate + ATP = N-acetyl-L-glutamyl 5-phosphate + ADP [RHEA:14629]
Step 3 of 4: N-acetyl-gamma-glutamyl-phosphate reductase (EC 1.2.1.38). Genes: argC (GJU40_09970, A0A7X2LYL2)
  N-acetyl-L-glutamate 5-semialdehyde + phosphate + NADP(+) = N-acetyl-L-glutamyl 5-phosphate + NADPH + H(+) [RHEA:21588]
Step 4 of 4: acetylornithine transaminase (EC 2.6.1.11). Genes: argD (GJU40_09955, A0A7X2IZ45)
  N(2)-acetyl-L-ornithine + 2-oxoglutarate = N-acetyl-L-glutamate 5-semialdehyde + L-glutamate [RHEA:18049]

Sub-pathway: carbamoyl phosphate from bicarbonate
Step 1 of 1: carbamoyl-phosphate synthase (glutamine-hydrolyzing) (EC 6.3.5.5). Genes: carA (GJU40_09950, A0A7X2IZ59), carA (GJU40_14385, A0A7X2J2B4)
  hydrogencarbonate + L-glutamine + 2 ATP + H2O = carbamoyl phosphate + L-glutamate + 2 ADP + phosphate + 2 H(+) [RHEA:18633]
  L-glutamine + H2O = L-glutamate + NH4(+) [RHEA:15889]
Step 1 of 1: carbamoyl-phosphate synthase (glutamine-hydrolyzing) (EC 6.3.5.5); carbamoyl-phosphate synthase (ammonia) (EC 6.3.4.16). Genes: carB (GJU40_09945, A0A7X2IZ56), carB (GJU40_14390, A0A7X2J147)
  hydrogencarbonate + L-glutamine + 2 ATP + H2O = carbamoyl phosphate + L-glutamate + 2 ADP + phosphate + 2 H(+) [RHEA:18633]
  hydrogencarbonate + NH4(+) + 2 ATP = carbamoyl phosphate + 2 ADP + phosphate + 2 H(+) [RHEA:18029]

Sub-pathway: L-arginine from L-ornithine and carbamoyl phosphate
Step 2 of 3: argininosuccinate synthase (EC 6.3.4.5). Genes: argG (GJU40_09935, A0A7X2IZF1)
  L-citrulline + L-aspartate + ATP = 2-(N(omega)-L-arginino)succinate + AMP + diphosphate + H(+) [RHEA:10932]
Step 3 of 3: argininosuccinate lyase (EC 4.3.2.1). Genes: argH (GJU40_09930, A0A7X2J0F6)
  2-(N(omega)-L-arginino)succinate = fumarate + L-arginine [RHEA:24020]

Not placed at a step:
Other members. Genes: argR (GJU40_13495, A0A7X2J0F4)
